A KEGG organism pathway
Organism: Nitratifractor salsuginis (Prokaryotes > Bacteria > Campylobacterota > Nitratifractor)
Derived from the reference map by orthology, which does not show that the pathway is active here.

## Reaction sequence 1
1) L-Aspartate => 4-Phospho-L-aspartate. ATP + L-Aspartate <=> ADP + 4-Phospho-L-aspartate (R00480, EC 2.7.2.4). Catalysed by aspartate kinase: Nitsa_0638.
2) 4-Phospho-L-aspartate => L-Aspartate 4-semialdehyde. L-Aspartate 4-semialdehyde + Orthophosphate + NADP+ <=> 4-Phospho-L-aspartate + NADPH + H+ (R02291, EC 1.2.1.11). Catalysed by aspartate-semialdehyde dehydrogenase: Nitsa_1012.
3) L-Aspartate 4-semialdehyde <=> L-Homoserine. L-Homoserine + NAD+ <=> L-Aspartate 4-semialdehyde + NADH + H+ (R01773, EC 1.1.1.3). Catalysed by homoserine dehydrogenase: Nitsa_1850. Alternatively: L-Homoserine + NADP+ <=> L-Aspartate 4-semialdehyde + NADPH + H+ (R01775, EC 1.1.1.3). Catalysed by homoserine dehydrogenase: Nitsa_1850.
4) L-Homoserine => O-Phospho-L-homoserine. ATP + L-Homoserine <=> ADP + O-Phospho-L-homoserine (R01771, EC 2.7.1.39). Catalysed by homoserine kinase: Nitsa_1899.
5) O-Phospho-L-homoserine => L-Threonine. O-Phospho-L-homoserine + H2O <=> L-Threonine + Orthophosphate (R01466, EC 4.2.3.1). Catalysed by threonine synthase: Nitsa_0398.

## Reaction sequence 2 (genes listed for only part of it)
1) 3-Phospho-D-glycerate <=> 3-Phosphonooxypyruvate. 3-Phospho-D-glycerate + NAD+ <=> 3-Phosphonooxypyruvate + NADH + H+ (R01513, EC 1.1.1.95). Catalysed by D-3-phosphoglycerate dehydrogenase / 2-oxoglutarate reductase: Nitsa_0332.
2) 3-Phosphonooxypyruvate <=> O-Phospho-L-serine. Reaction R04173. No gene is listed for this step.
3) O-Phospho-L-serine => L-Serine. O-Phospho-L-serine + H2O <=> L-Serine + Orthophosphate (R00582, EC 3.1.3.3). Catalysed by phosphoserine phosphatase: Nitsa_1261.

## Further reactions
* Glycine <=> L-Serine. 5,10-Methylenetetrahydrofolate + Glycine + H2O <=> Tetrahydrofolate + L-Serine (R00945, EC 2.1.2.1). Catalysed by glycine hydroxymethyltransferase: Nitsa_1656.
* L-Serine => Pyruvate. L-Serine <=> Pyruvate + Ammonia (R00220, EC 4.3.1.19). Catalysed by threonine dehydratase: Nitsa_0474.
* Dihydrolipoylprotein => Lipoylprotein. Dihydrolipoylprotein + NAD+ <=> Lipoylprotein + NADH + H+ (R03815, EC 1.8.1.4). Catalysed by dihydrolipoyl dehydrogenase: Nitsa_1000.
* L-Threonine => 2-Oxobutanoate. L-Threonine <=> 2-Oxobutanoate + Ammonia (R00996, EC 4.3.1.19). Catalysed by threonine dehydratase: Nitsa_0474.
* L-Serine <=> D-Serine (R00589, EC 5.1.1.10). Catalysed by amino-acid racemase: Nitsa_1333.
* L-Serine => Phosphatidylserine. CDP-diacylglycerol + L-Serine <=> CMP + Phosphatidylserine (R01800, EC 2.7.8.8). Catalysed by CDP-diacylglycerol---serine O-phosphatidyltransferase: Nitsa_1689.
* L-Serine => L-Tryptophan. L-Serine + Indoleglycerol phosphate <=> L-Tryptophan + D-Glyceraldehyde 3-phosphate + H2O (R02722, EC 4.2.1.20). Catalysed by tryptophan synthase alpha chain: Nitsa_0248; tryptophan synthase beta chain: Nitsa_0611, Nitsa_1078.
* 2-Phospho-D-glycerate <=> 3-Phospho-D-glycerate (R01518, EC 5.4.2.11, 5.4.2.12). Catalysed by 2,3-bisphosphoglycerate-dependent phosphoglycerate mutase: Nitsa_0994; 2,3-bisphosphoglycerate-independent phosphoglycerate mutase: Nitsa_0488.

Name of this pathway: Glycine, serine and threonine metabolism - Nitratifractor salsuginis
KEGG pathway nsa00260
Class: Metabolism > Amino acid metabolism

## Modules complete in this genome
* Threonine biosynthesis, aspartate => homoserine => threonine (M00018)
